Organism: Streptomyces alkaliphilus. Proteins placed by automatic annotation (unreviewed entries).

Other members. Genes: FNQ90_21975 (A0A7W3THI0)

Pathway: acetoin degradation (ketone degradation) in Streptomyces alkaliphilus.
